Chromatin organisation > histone modifications > histone deacetylation > HD1 histone deacetylase family
Galdieria sulphuraria, MapMan bin assignment (Mercator4 X4, Ensembl Plants 39)

Identifier: 12.3.2.1
Parent bin: Chromatin organisation > histone modifications > histone deacetylation
Child terms with annotated genes: Chromatin organisation > histone modifications > histone deacetylation > HD1 histone deacetylase family > class-I histone deacetylase (2); Chromatin organisation > histone modifications > histone deacetylation > HD1 histone deacetylase family > class-II histone deacetylase (2); Chromatin organisation > histone modifications > histone deacetylation > HD1 histone deacetylase family > HDA9-PWR deacetylation complex (2)

Chromatin organisation > histone modifications > histone deacetylation > HD1 histone deacetylase family > class-I histone deacetylase (2):
Gasu_08740, Gasu_10650

Chromatin organisation > histone modifications > histone deacetylation > HD1 histone deacetylase family > class-II histone deacetylase (2):
- Gasu_10650 (histone deacetylase 1/2)
- Gasu_47030 (histone deacetylase)

Chromatin organisation > histone modifications > histone deacetylation > HD1 histone deacetylase family > HDA9-PWR deacetylation complex (2):
- Gasu_45940 (transcription factor)
- Gasu_55400 (nuclear receptor co-repressor 1)
